Gemmobacter-aquarius (paromita98/RECONSTRUCTION-OF-GENOME-SCALE-METABOLIC-MODEL): 2-methylcitrate cycle I
Organism: Paragemmobacter aquarius
7 reactions and 3 genes.

reaction | equation | compartment | EC | gene rule | PMID
rxn00289_c0: (2S,3R)-3-hydroxybutane-1,2,3-tricarboxylate pyruvate-lyase (succinate-forming) | Methylisocitrate <-> Pyruvate + Succinate | cytosol | 4.1.3.30 | - | -
rxn09402_c0: methyisocitrate lyase, mitochondrial | 2-Methylcitrate <-> Pyruvate + Succinate | cytosol | 4.1.3.30 | - | -
rxn00674_c0: Propanoate:CoA ligase (AMP-forming) | ATP + CoA + Propionate -> PPi + H+ + AMP + Propionyl-CoA | cytosol | 6.2.1.17 | NZ_CP028918_1_2774099_2775967 or NZ_CP028918_1_3220655_3218724 | -
rxn00679_c0: propanoyl-CoA:oxaloacetate C-propanoyltransferase (thioester-hydrolysing, 1-carboxyethyl-forming) | H2O + Oxaloacetate + Propionyl-CoA -> H+ + CoA + 2-Methylcitrate | cytosol | 2.3.3.5, 4.1.3.31 | - | -
rxn00986_c0: ATP:propanoate adenylyltransferase | ATP + Propionate -> PPi + Propionyladenylate | cytosol | 6.2.1.17 | NZ_CP028918_1_2774099_2775967 or NZ_CP028918_1_3220655_3218724 | -
rxn00675_c0: Propionyladenylate:CoA propionyltransferase | CoA + Propionyladenylate -> H+ + AMP + Propionyl-CoA | cytosol | 6.2.1.17 | NZ_CP028918_1_2774099_2775967 or NZ_CP028918_1_3220655_3218724 | -
rxn03061_c0: (2S,3R)-3-Hydroxybutane-1,2,3-tricarboxylate hydro-lyase | Methylisocitrate <-> H2O + cis-2-Methylaconitate | cytosol | 4.2.1.99 | NZ_CP028918_1_2291688_2294363 | -

Genes: NZ_CP028918_1_2774099_2775967, NZ_CP028918_1_3220655_3218724, NZ_CP028918_1_2291688_2294363